2-deoxy-D-ribose 1-phosphate degradation in Rhynchosporium secalis

Class: Carbohydrate degradation. Proteins placed by automatic annotation (unreviewed entries).

Other members. Genes: RSE6_03178 (A0A1E1M237)
